Phosphatidylcholine biosynthesis in Eurystomus gularis

Class: Phospholipid metabolism. Proteins placed by automatic annotation (unreviewed entries).

Sub-pathway: phosphatidylcholine from phosphocholine
Step 1 of 2: choline-phosphate cytidylyltransferase (EC 2.7.7.15). Genes: Pcyt1b (EURGUL_R03924, A0A7L4DJK9), Pcyt1a (EURGUL_R00417, A0A7L4DSQ0)
  phosphocholine + CTP + H(+) = CDP-choline + diphosphate [RHEA:18997]

Not placed at a step:
Member. Genes: Pemt (EURGUL_R09317, A0A7L4DV56)
  1,2-di-(9Z,12Z,15Z-octadecatrienoyl)-sn-glycero-3-phospho-N,N-dimethylethanolamine + S-adenosyl-L-methionine = 1,2-di-(9Z,12Z,15Z-octadecatrienoyl)-sn-glycero-3-phosphocholine + S-adenosyl-L-homocysteine + H(+) [RHEA:70759]
  1,2-di-(9Z,12Z-octadecadienoyl)-sn-glycero-3-phospho-N-methylethanolamine + S-adenosyl-L-methionine = 1,2-di-(9Z,12Z-octadecadienoyl)-sn-glycero-3-phospho-N,N-dimethylethanolamine + S-adenosyl-L-homocysteine + H(+) [RHEA:70743]
  1-hexadecanoyl-2-(4Z,7Z,10Z,13Z,16Z,19Z-docosahexaenoyl)-sn-glycero-3-phosphoethanolamine + S-adenosyl-L-methionine = 1-hexadecanoyl-2-(4Z,7Z,10Z,13Z,16Z,19Z-docosahexaenoyl)-sn-glycero-3-phospho-N-methylethanolamine + S-adenosyl-L-homocysteine + H(+) [RHEA:70763]
  1,2-di-(9Z,12Z-octadecadienoyl)-sn-glycero-3-phosphoethanolamine + S-adenosyl-L-methionine = 1,2-di-(9Z,12Z-octadecadienoyl)-sn-glycero-3-phospho-N-methylethanolamine + S-adenosyl-L-homocysteine + H(+) [RHEA:70739]
  1,2-di-(9Z-octadecenoyl)-sn-glycero-3-phospho-N-methylethanolamine + S-adenosyl-L-methionine = 1,2-di-(9Z-octadecenoyl)-sn-glycero-3-phospho-N,N-dimethylethanolamine + S-adenosyl-L-homocysteine + H(+) [RHEA:46112]
  1,2-di-(9Z-octadecenoyl)-sn-glycero-3-phosphoethanolamine + S-adenosyl-L-methionine = 1,2-di-(9Z-octadecenoyl)-sn-glycero-3-phospho-N-methylethanolamine + S-adenosyl-L-homocysteine + H(+) [RHEA:70619]
  1-hexadecanoyl-2-(4Z,7Z,10Z,13Z,16Z,19Z-docosahexaenoyl)-sn-glycero-3-phospho-N,N-dimethylethanolamine + S-adenosyl-L-methionine = 1-hexadecanoyl-2-(4Z,7Z,10Z,13Z,16Z,19Z-docosahexaenoyl)-sn-glycero-3-phosphocholine + S-adenosyl-L-homocysteine + H(+) [RHEA:70771]
  1,2-di-(9Z-octadecenoyl)-sn-glycero-3-phospho-N,N-dimethylethanolamine + S-adenosyl-L-methionine = 1,2-di-(9Z-octadecenoyl)-sn-glycero-3-phosphocholine + S-adenosyl-L-homocysteine + H(+) [RHEA:70623]
  1-hexadecanoyl-2-(4Z,7Z,10Z,13Z,16Z,19Z-docosahexaenoyl)-sn-glycero-3-phospho-N-methylethanolamine + S-adenosyl-L-methionine = 1-hexadecanoyl-2-(4Z,7Z,10Z,13Z,16Z,19Z-docosahexaenoyl)-sn-glycero-3-phospho-N,N-dimethylethanolamine + S-adenosyl-L-homocysteine + H(+) [RHEA:70767]
  1,2-di-(9Z,12Z,15Z-octadecatrienoyl)-sn-glycero-3-phospho-N-methylethanolamine + S-adenosyl-L-methionine = 1,2-di-(9Z,12Z,15Z-octadecatrienoyl)-sn-glycero-3-phospho-N,N-dimethylethanolamine + S-adenosyl-L-homocysteine + H(+) [RHEA:70755]
  1,2-di-(9Z,12Z,15Z-octadecatrienoyl)-sn-glycero-3-phosphoethanolamine + S-adenosyl-L-methionine = 1,2-di-(9Z,12Z,15Z-octadecatrienoyl)-sn-glycero-3-phospho-N-methylethanolamine + S-adenosyl-L-homocysteine + H(+) [RHEA:70751]
  1,2-di-(9Z,12Z-octadecadienoyl)-sn-glycero-3-phospho-N,N-dimethylethanolamine + S-adenosyl-L-methionine = 1,2-di-(9Z,12Z-octadecadienoyl)-sn-glycero-3-phosphocholine + S-adenosyl-L-homocysteine + H(+) [RHEA:70747]
